# Amino acid metabolism > biosynthesis > aspartate family > aspartate-derived amino acids > isoleucine > ketol-acid reductoisomerase

Organism: Glycine max
Source: MapMan bin assignment (PLAZA 5.0)

Genes assigned to this bin (4):
- Glyma.06G283200
- LOC100789879 (ketol-acid reductoisomerase, chloroplastic)
- LOC100799921 (ketol-acid reductoisomerase, chloroplastic)
- LOC100812763 (ketol-acid reductoisomerase, chloroplastic-like)

Identifier: 4.1.2.2.8.4
Parent bin: Amino acid metabolism > biosynthesis > aspartate family > aspartate-derived amino acids > isoleucine
